Organism: Jonquetella anthropi DSM 22815, genome GCF_000237805.1 (Synergistota); 3 of 12 orthologous groups of one pathway present.

- MenH, 2-succinyl-6-hydroxy-2,4-cyclohexadiene-1-carboxylate synthase (COG0596; EC 4.2.99.20): JONANDRAFT_RS02180 (WP_008522598.1, 256 aa)
  5-enolpyruvoyl-6-hydroxy-2-succinyl-cyclohex-3-ene-1-carboxylate = (1R,6R)-6-hydroxy-2-succinyl-cyclohexa-2,4-diene-1-carboxylate + pyruvate
- MenE/FadK, O-succinylbenzoic acid-CoA ligase (COG0318; EC 6.2.1.26): JONANDRAFT_RS00555 (WP_008521971.1, 507 aa), JONANDRAFT_RS05730 (WP_008523132.1, 489 aa), JONANDRAFT_RS07820 (WP_008519849.1, 495 aa)
  2-succinylbenzoate + ATP + CoA = 2-succinylbenzoyl-CoA + AMP + diphosphate
- FadM, 1,4-dihydroxy-2-naphthoyl-CoA hydrolase (COG0824; EC 3.1.2.28): JONANDRAFT_RS02375 (WP_008522635.1, 145 aa)
  1,4-dihydroxy-2-naphthoyl-CoA + H2O = 1,4-dihydroxy-2-naphthoate + CoA + H(+)
Not found in this genome: MenF (COG1169), MenD (COG1165), MenC (COG1441), MenB (COG0447), MenA (COG1575), MqnA (COG1427), Add (COG1816), MtnN (COG0775), MqnD (COG2107)

Pathway or system: Menaquinone biosynthesis.
